L-threonine biosynthesis in Leptospira biflexa serovar Patoc strain 'Patoc 1 (Paris)'

Class: Amino-acid biosynthesis. Proteins placed by automatic annotation (unreviewed entries).

Sub-pathway: L-threonine from L-aspartate
Step 1 of 5: aspartate kinase (EC 2.7.2.4). Genes: lysC (LEPBI_I0187, B0SK85)
  L-aspartate + ATP = 4-phospho-L-aspartate + ADP [RHEA:23776]
Step 3 of 5: homoserine dehydrogenase (EC 1.1.1.3). Genes: hom (LEPBI_I0064, B0SJP8)
  L-homoserine + NADP(+) = L-aspartate 4-semialdehyde + NADPH + H(+) [RHEA:15761]
Step 4 of 5: homoserine kinase (EC 2.7.1.39). Genes: thrB (LEPBI_I1140, B0SN70)
  L-homoserine + ATP = O-phospho-L-homoserine + ADP + H(+) [RHEA:13985]

Not placed at a step:
Other members. Genes: asd (LEPBI_II0275, B0SUC4)
